Tetrahydrofolylpolyglutamate biosynthesis in Ceyx cyanopectus

Class: Cofactor biosynthesis. Proteins placed by automatic annotation (unreviewed entries).

Other members. Genes: Fpgs (CEYCYA_R11525, A0A7L4NQT0)
